Tetrahydrofolate biosynthesis in Fastidiosipila sanguinis

Class: Cofactor biosynthesis. Proteins placed by automatic annotation (unreviewed entries).

Other members. Genes: C5Q98_03415 (A0A2S0KMU2)
